Folate transport and metabolism - Poecilia reticulata (guppy)
KEGG pathway pret04981
Organism: Poecilia reticulata (guppy) (Eukaryotes > Animals > Fishes > other Teleostei)
Genes are placed on KEGG's reference pathway by orthology. The organism may not use every step.
Class: Organismal Systems > Digestive system

Genes
* 103466197: dihydrofolate reductase-like [K00287; EC 1.5.1.3]
* dhfr (103470673): dihydrofolate reductase isoform X1 [K00287; EC 1.5.1.3]
* mthfd1b (103458564): C-1-tetrahydrofolate synthase, cytoplasmic [K00288; EC 1.5.1.5, 3.5.4.9, 6.3.4.3]
* 103470080: betaine--homocysteine S-methyltransferase 1 isoform X1 [K00544; EC 2.1.1.5]
* 103470081: betaine--homocysteine S-methyltransferase 1-like [K00544; EC 2.1.1.5]
* bhmt (103473309): betaine--homocysteine S-methyltransferase 1-like [K00544; EC 2.1.1.5]
* 103463929: homocysteine S-methyltransferase-like isoform X1 [K00547; EC 2.1.1.10]
* mtr (103482118): methionine synthase [K00548; EC 2.1.1.13]
* tyms (103456868): thymidylate synthase isoform X2 [K00560; EC 2.1.1.45]
* shmt2 (103464394): serine hydroxymethyltransferase, mitochondrial isoform X1 [K00600; EC 2.1.2.1]
* 103468040: serine hydroxymethyltransferase, mitochondrial-like [K00600; EC 2.1.2.1]
* shmt1 (103468538): serine hydroxymethyltransferase, cytosolic [K00600; EC 2.1.2.1]
* fpgs (103474092): folylpolyglutamate synthase, mitochondrial isoform X1 [K01930; EC 6.3.2.17]
* mthfs (103476214): 5-formyltetrahydrofolate cyclo-ligase isoform X1 [K01934; EC 6.3.3.2]
* abcc6a (103464796): multidrug resistance-associated protein 1-like [K05665; EC 7.6.2.3]
* abcc1 (103468137): multidrug resistance-associated protein 1-like isoform X1 [K05665; EC 7.6.2.3]
* abcc3 (103482100): ATP-binding cassette, subfamily C (CFTR/MRP), member 3 [K05667]
* 103471521: ATP-binding cassette, subfamily C (CFTR/MRP), member 5 [K05668]
* abcc5 (103475270): ATP-binding cassette, subfamily C (CFTR/MRP), member 5 [K05668]
* abcg2b (103462236): ATP-binding cassette sub-family G member 2-like isoform X1 [K05681]
* abcg2d (103471499): broad substrate specificity ATP-binding cassette transporter ABCG2d [K05681]
* abcg2a (103480848): LOW QUALITY PROTEIN: ATP-binding cassette sub-family G member 2-like [K05681]
* slc22a6l (103475453): MFS transporter, OCT family, solute carrier family 22 (organic anion transporter), member 6 [K08203]
* rtbdn (103468372): retbindin isoform X2 [K13649]
* folr (103474473): folate receptor beta [K13649]
* slco2b1 (103459871): solute carrier organic anion transporter family, member 2B [K14352]
* slc19a1 (103474622): solute carrier family 19 (folate transporter), member 1 [K14609]
* slc46a1 (103474535): MFS transporter, PCFT/HCP family, solute carrier family 46 (folate transporter), member 1 [K14613]
* mthfr (103466998): methylenetetrahydrofolate reductase [K25004; EC 1.5.1.53]
